Organism: Mus musculus (translated from human by orthology)
Evidence: text mining, prediction, high-throughput screens or automatic expansion of pathway diagrams; not curated as such by hand

Text-mined or predicted regulation:
1. Transcription factors without a cited paper, each regulates transcription of [this gene product]: Ctcf [ENCODE-proximal, PAZAR, DoRothEA confidence D]; Egr1, Esr1, Ets1, Foxa1, Gata3, Hnf4a, Runx1, Tfap2c [PAZAR, DoRothEA confidence D]

Target: Fam241b
Identifier: Q9D882
Protein name: Protein FAM241B